Glycerol degradation via glycerol kinase pathway in Streptomyces typhae

Class: Polyol metabolism. Proteins placed by automatic annotation (unreviewed entries).

Sub-pathway: sn-glycerol 3-phosphate from glycerol
Step 1 of 1: glycerol kinase (EC 2.7.1.30). Genes: glpK (GPA10_21820, A0A6L6X0J5), glpK (GPA10_36590, A0A6L6X8E0)
  glycerol + ATP = sn-glycerol 3-phosphate + ADP + H(+) [RHEA:21644]
